L-histidine biosynthesis in Brevibacterium yomogidense

Class: Amino-acid biosynthesis. Proteins placed by automatic annotation (unreviewed entries).

Sub-pathway: L-histidine from 5-phospho-alpha-D-ribose 1-diphosphate
Step 1 of 9: ATP phosphoribosyltransferase (EC 2.4.2.17). Genes: hisG (FM105_08675, A0A1X6XGK4)
  1-(5-phospho-beta-D-ribosyl)-ATP + diphosphate = 5-phospho-alpha-D-ribose 1-diphosphate + ATP [RHEA:18473]
Step 2 of 9: phosphoribosyl-ATP diphosphatase (EC 3.6.1.31). Genes: hisE (FM105_08670, A0A1X6XG71)
  1-(5-phospho-beta-D-ribosyl)-ATP + H2O = 1-(5-phospho-beta-D-ribosyl)-5'-AMP + diphosphate + H(+) [RHEA:22828]
Step 3 of 9: phosphoribosyl-AMP cyclohydrolase (EC 3.5.4.19); phosphoribosyl-ATP diphosphatase (EC 3.6.1.31). Genes: hisI (FM105_08700, A0A1X6XIF6)
  1-(5-phospho-beta-D-ribosyl)-5'-AMP + H2O = 1-(5-phospho-beta-D-ribosyl)-5-[(5-phospho-beta-D-ribosylamino)methylideneamino]imidazole-4-carboxamide [RHEA:20049]
  1-(5-phospho-beta-D-ribosyl)-ATP + H2O = 1-(5-phospho-beta-D-ribosyl)-5'-AMP + diphosphate + H(+) [RHEA:22828]
Step 4 of 9: 1-(5-phosphoribosyl)-5-[(5-phosphoribosylamino)methylideneamino]imidazole-4-carboxamide isomerase (EC 5.3.1.16). Genes: hisA (FM105_11715, A0A1X6XMG1)
  1-(5-phospho-beta-D-ribosyl)-5-[(5-phospho-beta-D-ribosylamino)methylideneamino]imidazole-4-carboxamide = 5-[(5-phospho-1-deoxy-D-ribulos-1-ylimino)methylamino]-1-(5-phospho-beta-D-ribosyl)imidazole-4-carboxamide [RHEA:15469]
Step 5 of 9: imidazole glycerol-phosphate synthase (EC 4.3.2.10). Genes: hisF (FM105_08695, A0A1X6XGB5)
  5-[(5-phospho-1-deoxy-D-ribulos-1-ylimino)methylamino]-1-(5-phospho-beta-D-ribosyl)imidazole-4-carboxamide + L-glutamine = D-erythro-1-(imidazol-4-yl)glycerol 3-phosphate + 5-amino-1-(5-phospho-beta-D-ribosyl)imidazole-4-carboxamide + L-glutamate + H(+) [RHEA:24793]
Step 5 of 9: imidazole glycerol-phosphate synthase (EC 4.3.2.10); glutaminase (EC 3.5.1.2). Genes: hisH (FM105_11710, A0A1X6XKM6)
  5-[(5-phospho-1-deoxy-D-ribulos-1-ylimino)methylamino]-1-(5-phospho-beta-D-ribosyl)imidazole-4-carboxamide + L-glutamine = D-erythro-1-(imidazol-4-yl)glycerol 3-phosphate + 5-amino-1-(5-phospho-beta-D-ribosyl)imidazole-4-carboxamide + L-glutamate + H(+) [RHEA:24793]
  L-glutamine + H2O = L-glutamate + NH4(+) [RHEA:15889]
Step 6 of 9: imidazoleglycerol-phosphate dehydratase (EC 4.2.1.19). Genes: hisB (FM105_11700, A0A1X6XKA9)
  D-erythro-1-(imidazol-4-yl)glycerol 3-phosphate = 3-(imidazol-4-yl)-2-oxopropyl phosphate + H2O [RHEA:11040]
Step 7 of 9: histidinol-phosphate transaminase (EC 2.6.1.9). Genes: hisC (FM105_05075, A0A1X6X9K6), hisC (FM105_11695, A0A1X6XKR4)
  L-histidinol phosphate + 2-oxoglutarate = 3-(imidazol-4-yl)-2-oxopropyl phosphate + L-glutamate [RHEA:23744]
Step 8 of 9: histidinol-phosphatase (EC 3.1.3.15). Genes: FM105_12410 (A0A1X6XNS4)
  L-histidinol phosphate + H2O = L-histidinol + phosphate [RHEA:14465]
Step 9 of 9: histidinol dehydrogenase (EC 1.1.1.23). Genes: hisD (FM105_07620, A0A1X6XF07)
  L-histidinol + 2 NAD(+) + H2O = L-histidine + 2 NADH + 3 H(+) [RHEA:20641]

Not placed at a step:
Other members. Genes: FM105_10515 (A0A1X6XJ77)
